Pantothenate and CoA biosynthesis in unclassified Prevotella (metagenomic species pangenome msp_0137)
Subsystem of Gut microbiome atlas model msp_0137, a genome-scale metabolic model of unclassified Prevotella (metagenomic species pangenome msp_0137). It holds 13 reactions.
The model file names no subsystems; reactions are grouped by the subsystem or pathway that their identifiers have in BiGG, VMH, KEGG or MetaCyc, so a group may be only a fragment of its pathway.

- 2 Pyruvate + H+ → CO2 + ALCTT in the cytosol. 2-Acetolactate pyruvate-lyase (carboxylating) (EC 2.2.1.6, 4.1.3.18), no gene assigned.
- NADPH + H+ + ALCTT → NADP + 2,3-Dihydroxy-isovalerate in the cytosol. 2,3-Dihydroxy-3-methylbutanoate:NADP+ oxidoreductase (isomerizing) (EC 1.1.1.86), no gene assigned.
- 2,3-Dihydroxy-isovalerate → H2O + 3-Methyl-2-oxobutanoate in the cytosol. 2,3-Dihydroxy-3-methylbutanoate hydro-lyase (EC 4.2.1.9), no gene assigned.
- H2O + 3-Methyl-2-oxobutanoate + 5-10-Methylenetetrahydrofolate ⇌ Tetrahydrofolate + 2-Dehydropantoate in the cytosol. 5,10-Methylenetetrahydrofolate:3-methyl-2-oxobutanoate (EC 2.1.2.11), no gene assigned.
- NADPH + H+ + 2-Dehydropantoate → NADP + Pantoate in the cytosol. (R)-Pantoate:NADP+ 2-oxidoreductase (EC 1.1.1.169), no gene assigned.
- ATP + Pantetheine → ADP + Phosphopantetheine in the cytosol. ATP:pantothenate 4'-phosphotransferase (EC 2.7.1.33, 2.7.1.34), no gene assigned.
- ATP + Phosphopantetheine ⇌ PPi + Dephospho-CoA in the cytosol. ATP:pantetheine-4'-phosphate adenylyltransferase (EC 2.7.7.3), no gene assigned.
- ATP + Dephospho-CoA → ADP + CoA in the cytosol. ATP:dephospho-CoA 3'-phosphotransferase (EC 2.7.1.24), no gene assigned.
- ATP + N-Pantothenoylcysteine ⇌ ADP + (R)-4'-Phosphopantothenoyl-L-cysteine in the cytosol. ATP:pantothenate 4'-phosphotransferase (EC 2.7.1.33), no gene assigned.
- H+ + (R)-4'-Phosphopantothenoyl-L-cysteine → CO2 + Phosphopantetheine in the cytosol. N-[(R)-4'-Phosphopantothenoyl]-L-cysteine carboxy-lyase (EC 4.1.1.36), no gene assigned.
- CoA + apo-ACP → Adenosine 3-5-bisphosphate + ACP in the cytosol. CoA:apo-[acyl-carrier-protein] pantetheinephosphotransferase (EC 2.7.8.7), no gene assigned.
- ATP + PAN → ADP + 4-phosphopantothenate in the cytosol. ATP:pantothenate 4'-phosphotransferase (EC 2.7.1.33), no gene assigned.
- CTP + L-Cysteine + 4-phosphopantothenate → PPi + CMP + (R)-4'-Phosphopantothenoyl-L-cysteine in the cytosol. phosphopantothenate-cysteine ligase (EC 6.3.2.5), no gene assigned.